L-leucine biosynthesis in Dichomitus squalens

Class: Amino-acid biosynthesis. Proteins placed by automatic annotation (unreviewed entries).

Sub-pathway: L-leucine from 3-methyl-2-oxobutanoate
Step 2 of 4: 3-isopropylmalate dehydratase (EC 4.2.1.33). Genes: BD310DRAFT_921279 (A0A4V2K3W6)
  (2R,3S)-3-isopropylmalate = (2S)-2-isopropylmalate [RHEA:32287]
Step 3 of 4: 3-isopropylmalate dehydrogenase (EC 1.1.1.85). Genes: BD310DRAFT_916829 (A0A4Q9Q6X4)
  (2R,3S)-3-isopropylmalate + NAD(+) = 4-methyl-2-oxopentanoate + CO2 + NADH [RHEA:32271]
